Pentose phosphate pathway - Corylus avellana (European hazelnut)
KEGG pathway cave00030
Organism: Corylus avellana (European hazelnut) (Eukaryotes > Plants > Eudicots > Birch family)
Genes are placed on KEGG's reference pathway by orthology. The organism may not use every step.
Class: Metabolism > Carbohydrate metabolism

Pentose phosphate pathway (Pentose phosphate cycle) (module M00004, complete in this genome):
Step 1: beta-D-Glucose 6-phosphate => D-Glucono-1,5-lactone 6-phosphate. beta-D-Glucose 6-phosphate + NADP+ <=> D-Glucono-1,5-lactone 6-phosphate + NADPH + H+ (R02736, EC 1.1.1.363, 1.1.1.49). Catalysed by glucose-6-phosphate 1-dehydrogenase: 132179219, G6PD2 (132179261), 132180320, 132180321, 132180836, 132181260, G6PD4 (132170498). Alternatively: beta-D-Glucose 6-phosphate + NAD+ <=> D-Glucono-1,5-lactone 6-phosphate + NADH + H+ (R10907, EC 1.1.1.363). Catalysed by glucose-6-phosphate 1-dehydrogenase: 132179219, G6PD2, 132180320, 132180321, 132180836, 132181260, G6PD4.
Step 2: D-Glucono-1,5-lactone 6-phosphate => 6-Phospho-D-gluconate. D-Glucono-1,5-lactone 6-phosphate + H2O <=> 6-Phospho-D-gluconate (R02035, EC 3.1.1.31). Catalysed by 6-phosphogluconolactonase: 132176044, 132176055, 132176064, 132167021, PGL1 (132179185).
Step 3: 6-Phospho-D-gluconate => D-Ribulose 5-phosphate. 6-Phospho-D-gluconate + NADP+ <=> D-Ribulose 5-phosphate + CO2 + NADPH + H+ (R01528, EC 1.1.1.44). Catalysed by 6-phosphogluconate dehydrogenase: 132175572, 132180380. Alternatively: 6-Phospho-D-gluconate + NAD+ <=> D-Ribulose 5-phosphate + CO2 + NADH + H+ (R10221, EC 1.1.1.343). Catalysed by 6-phosphogluconate dehydrogenase: 132175572, 132180380.
Step 4: D-Ribulose 5-phosphate <=> D-Xylulose 5-phosphate (R01529, EC 5.1.3.1). Catalysed by ribulose-phosphate 3-epimerase: RPE (132175989), 132181082, 132181456.
Step 5: From the product of step 3: D-Ribulose 5-phosphate <=> D-Ribose 5-phosphate. D-Ribose 5-phosphate <=> D-Ribulose 5-phosphate (R01056, EC 5.3.1.6). Catalysed by ribose 5-phosphate isomerase A: 132179392, EMB3119 (132170921), 132171064.
Step 6: D-Ribose 5-phosphate + D-Xylulose 5-phosphate <=> Sedoheptulose 7-phosphate + D-Glyceraldehyde 3-phosphate. Sedoheptulose 7-phosphate + D-Glyceraldehyde 3-phosphate <=> D-Ribose 5-phosphate + D-Xylulose 5-phosphate (R01641, EC 2.2.1.1). Catalysed by transketolase: 132186601.
Step 7: Sedoheptulose 7-phosphate + D-Glyceraldehyde 3-phosphate <=> D-Erythrose 4-phosphate + D-Fructose 6-phosphate (R08575, EC 2.2.1.2). Catalysed by transaldolase: TRA2 (132179509), 132175114.
Step 8: D-Erythrose 4-phosphate + D-Xylulose 5-phosphate <=> D-Fructose 6-phosphate + D-Glyceraldehyde 3-phosphate. D-Fructose 6-phosphate + D-Glyceraldehyde 3-phosphate <=> D-Erythrose 4-phosphate + D-Xylulose 5-phosphate (R01067, EC 2.2.1.1). Catalysed by transketolase: 132186601.
Step 9: D-Fructose 6-phosphate <=> alpha-D-Glucose 6-phosphate. alpha-D-Glucose 6-phosphate <=> D-Fructose 6-phosphate (R13199, EC 5.3.1.9). Catalysed by glucose-6-phosphate isomerase: PGI1 (132189640), 132184377, 132173671.
Step 10: alpha-D-Glucose 6-phosphate <=> beta-D-Glucose 6-phosphate (R02739, EC 5.3.1.9). Catalysed by glucose-6-phosphate isomerase: PGI1, 132184377, 132173671.

Further reactions:
  D-Fructose 6-phosphate => D-Fructose 1,6-bisphosphate. ATP + D-Fructose 6-phosphate <=> ADP + D-Fructose 1,6-bisphosphate (R00756, EC 2.7.1.11). Catalysed by 6-phosphofructokinase 1: 132189106, PFK1 (132165452), PFK4 (132190597), PFK2 (132170226), 132181405, 132170795, PFK5 (132186600), 132186660.
  D-Fructose 1,6-bisphosphate <=> D-Glyceraldehyde 3-phosphate. D-Fructose 1,6-bisphosphate <=> Glycerone phosphate + D-Glyceraldehyde 3-phosphate (R01068, EC 4.1.2.13). Catalysed by fructose-bisphosphate aldolase, class I: 132177220, 132191716, PDE345 (132183948), 132174707.
  D-Ribose 5-phosphate <=> 5-Phospho-alpha-D-ribose 1-diphosphate. ATP + D-Ribose 5-phosphate <=> AMP + 5-Phospho-alpha-D-ribose 1-diphosphate (R01049, EC 2.7.6.1). Catalysed by ribose-phosphate pyrophosphokinase: 132174696, 132162550.
  D-Glyceraldehyde 3-phosphate => 3-Phospho-D-glycerate. D-Glyceraldehyde 3-phosphate + NADP+ + H2O <=> 3-Phospho-D-glycerate + NADPH + H+ (R01058, EC 1.2.1.9). Catalysed by glyceraldehyde-3-phosphate dehydrogenase (NADP+): 132184189.
  D-Fructose 6-phosphate <=> D-Fructose 1,6-bisphosphate. Diphosphate + D-Fructose 6-phosphate <=> Orthophosphate + D-Fructose 1,6-bisphosphate (R00764, EC 2.7.1.90). Catalysed by diphosphate-dependent phosphofructokinase: 132189385, 132170516, 132182364.
  D-Fructose 1,6-bisphosphate => D-Fructose 6-phosphate. D-Fructose 1,6-bisphosphate + H2O <=> D-Fructose 6-phosphate + Orthophosphate (R00762, EC 3.1.3.11). Catalysed by fructose-1,6-bisphosphatase I: 132179040, HCEF1 (132191845), FBP (132184716).
  alpha-D-Glucose 6-phosphate <=> beta-D-Fructose 6-phosphate (R02740, EC 5.3.1.9). Catalysed by glucose-6-phosphate isomerase: PGI1, 132184377, 132173671.
  D-Gluconic acid => 6-Phospho-D-gluconate. ATP + D-Gluconic acid <=> ADP + 6-Phospho-D-gluconate (R01737, EC 2.7.1.12). Catalysed by gluconokinase: 132168166.
  D-Ribose <=> D-Ribose 5-phosphate. ATP + D-Ribose <=> ADP + D-Ribose 5-phosphate (R01051, EC 2.7.1.15). Catalysed by ribokinase: 132174979.
  alpha-D-Ribose 1-phosphate <=> D-Ribose 5-phosphate (R01057, EC 5.4.2.2). Catalysed by phosphoglucomutase: 132180068, PGM (132180914).
  Deoxyribose <=> 2-Deoxy-D-ribose 5-phosphate. 2-Deoxy-D-ribose 5-phosphate + ADP <=> Deoxyribose + ATP (R02750, EC 2.7.1.15). Catalysed by ribokinase: 132174979.

Modules complete in this genome:
  Pentose phosphate pathway (Pentose phosphate cycle) (M00004)
  PRPP biosynthesis, ribose-5P => PRPP (M00005)
  Pentose phosphate pathway, oxidative phase, glucose-6P => ribulose-5P (M00006)
  Pentose phosphate pathway, non-oxidative phase, fructose-6P => ribose-5P (M00007)
